Glutathione biosynthesis in Yersinia pseudotuberculosis IP 32953

Class: Sulfur metabolism. Proteins placed by automatic annotation (unreviewed entries).

Sub-pathway: glutathione from L-cysteine and L-glutamate
Step 2 of 2: glutathione synthase (EC 6.3.2.3). Genes: gshB (YPTB3207, Q666P1)
  gamma-L-glutamyl-L-cysteine + glycine + ATP = glutathione + ADP + phosphate + H(+) [RHEA:13557]
